A KEGG organism pathway
Organism: Aureispira anguillae (Prokaryotes > Bacteria > Bacteroidota > Aureispira)
The steps and any description are KEGG's general ones. This genome's genes are matched to them by orthology.
Only part of this genome's gene assignments is listed here.

Reaction sequence 1:
Step 1: alpha-D-Glucose => alpha-D-Glucose 6-phosphate. ATP + alpha-D-Glucose <=> ADP + alpha-D-Glucose 6-phosphate (R01786, EC 2.7.1.2). Catalysed by glucokinase: AsAng_0024140.
Step 2: alpha-D-Glucose 6-phosphate <=> D-Fructose 6-phosphate (R13199, EC 5.3.1.9). Catalysed by glucose/mannose-6-phosphate isomerase: AsAng_0007560.
Step 3: D-Fructose 6-phosphate => D-Fructose 1,6-bisphosphate. ATP + D-Fructose 6-phosphate <=> ADP + D-Fructose 1,6-bisphosphate (R00756, EC 2.7.1.11). Catalysed by 6-phosphofructokinase 1: AsAng_0042990.
Step 4: D-Fructose 1,6-bisphosphate <=> Glycerone phosphate + D-Glyceraldehyde 3-phosphate (R01068, EC 4.1.2.13). Catalysed by fructose-bisphosphate aldolase, class I: AsAng_0028420.
Step 5: Glycerone phosphate <=> D-Glyceraldehyde 3-phosphate. D-Glyceraldehyde 3-phosphate <=> Glycerone phosphate (R01015, EC 5.3.1.1). Catalysed by triosephosphate isomerase (TIM): AsAng_0039640.
Step 6: D-Glyceraldehyde 3-phosphate <=> 3-Phospho-D-glyceroyl phosphate. D-Glyceraldehyde 3-phosphate + Orthophosphate + NAD+ <=> 3-Phospho-D-glyceroyl phosphate + NADH + H+ (R01061, EC 1.2.1.12). Catalysed by glyceraldehyde 3-phosphate dehydrogenase (phosphorylating): AsAng_0029280, AsAng_0029870.
Step 7: 3-Phospho-D-glyceroyl phosphate <=> 3-Phospho-D-glycerate. ATP + 3-Phospho-D-glycerate <=> ADP + 3-Phospho-D-glyceroyl phosphate (R01512, EC 2.7.2.3). Catalysed by phosphoglycerate kinase: AsAng_0036050.
Step 8: 3-Phospho-D-glycerate <=> 2-Phospho-D-glycerate. 2-Phospho-D-glycerate <=> 3-Phospho-D-glycerate (R01518, EC 5.4.2.12). Catalysed by 2,3-bisphosphoglycerate-independent phosphoglycerate mutase: AsAng_0032200.
Step 9: 2-Phospho-D-glycerate <=> Phosphoenolpyruvate. 2-Phospho-D-glycerate <=> Phosphoenolpyruvate + H2O (R00658, EC 4.2.1.11). Catalysed by enolase 1/2/3: AsAng_0063130.
Step 10: Phosphoenolpyruvate => Pyruvate. ATP + Pyruvate <=> ADP + Phosphoenolpyruvate (R00200, EC 2.7.1.40). Catalysed by pyruvate kinase: AsAng_0054660.

Reaction sequence 2:
Step 1: Oxaloacetate => Phosphoenolpyruvate. ATP + Oxaloacetate <=> ADP + Phosphoenolpyruvate + CO2 (R00341, EC 4.1.1.49). Catalysed by phosphoenolpyruvate carboxykinase (ATP): AsAng_0004760.
Step 2: Phosphoenolpyruvate <=> 2-Phospho-D-glycerate. Reaction R00658 (AsAng_0063130), as in step 9 of reaction sequence 1.
Step 3: 2-Phospho-D-glycerate <=> 3-Phospho-D-glycerate. Reaction R01518 (AsAng_0032200), as in step 8 of reaction sequence 1.
Step 4: 3-Phospho-D-glycerate <=> 3-Phospho-D-glyceroyl phosphate. Reaction R01512 (AsAng_0036050), as in step 7 of reaction sequence 1.
Step 5: 3-Phospho-D-glyceroyl phosphate <=> D-Glyceraldehyde 3-phosphate. Reaction R01061 (AsAng_0029280, AsAng_0029870), as in step 6 of reaction sequence 1.
Step 6: D-Glyceraldehyde 3-phosphate <=> Glycerone phosphate. Reaction R01015 (AsAng_0039640), as in step 5 of reaction sequence 1.
Step 7: Glycerone phosphate + D-Glyceraldehyde 3-phosphate <=> D-Fructose 1,6-bisphosphate. Reaction R01068 (AsAng_0028420), as in step 4 of reaction sequence 1.
Step 8: D-Fructose 1,6-bisphosphate => D-Fructose 6-phosphate. D-Fructose 1,6-bisphosphate + H2O <=> D-Fructose 6-phosphate + Orthophosphate (R00762, EC 3.1.3.11). Catalysed by fructose-1,6-bisphosphatase I: AsAng_0027720.

Reaction sequence 3:
Step 1: Pyruvate + Thiamin diphosphate => 2-(alpha-Hydroxyethyl)thiamine diphosphate. Pyruvate + Thiamin diphosphate <=> 2-(alpha-Hydroxyethyl)thiamine diphosphate + CO2 (R00014, EC 1.2.4.1). Catalysed by pyruvate dehydrogenase E1 component subunit alpha: AsAng_0028260; pyruvate dehydrogenase E1 component subunit beta: AsAng_0039730.
Step 2: 2-(alpha-Hydroxyethyl)thiamine diphosphate + Enzyme N6-(lipoyl)lysine <=> [Dihydrolipoyllysine-residue acetyltransferase] S-acetyldihydrolipoyllysine + Thiamin diphosphate (R03270, EC 1.2.4.1). Catalysed by pyruvate dehydrogenase E1 component subunit alpha: AsAng_0028260; pyruvate dehydrogenase E1 component subunit beta: AsAng_0039730.
Step 3: [Dihydrolipoyllysine-residue acetyltransferase] S-acetyldihydrolipoyllysine <=> Acetyl-CoA + Enzyme N6-(dihydrolipoyl)lysine. Acetyl-CoA + Enzyme N6-(dihydrolipoyl)lysine <=> CoA + [Dihydrolipoyllysine-residue acetyltransferase] S-acetyldihydrolipoyllysine (R02569, EC 2.3.1.12). Catalysed by pyruvate dehydrogenase E2 component (dihydrolipoyllysine-residue acetyltransferase): AsAng_0056790.
* Alternative to steps 1-3: Pyruvate => Acetyl-CoA. Pyruvate + CoA + NAD+ <=> Acetyl-CoA + CO2 + NADH + H+ (R00209, EC 1.2.1.104). Catalysed by pyruvate dehydrogenase E1 component subunit alpha: AsAng_0028260; pyruvate dehydrogenase E1 component subunit beta: AsAng_0039730; dihydrolipoyl dehydrogenase: AsAng_0024720, AsAng_0057740; pyruvate dehydrogenase E2 component (dihydrolipoyllysine-residue acetyltransferase): AsAng_0056790.
Step 4: Enzyme N6-(dihydrolipoyl)lysine <=> Enzyme N6-(lipoyl)lysine. Enzyme N6-(dihydrolipoyl)lysine + NAD+ <=> Enzyme N6-(lipoyl)lysine + NADH + H+ (R07618, EC 1.8.1.4). Catalysed by dihydrolipoyl dehydrogenase: AsAng_0024720, AsAng_0057740.

Further reactions:
* beta-D-Glucose => beta-D-Glucose 6-phosphate. ATP + beta-D-Glucose <=> ADP + beta-D-Glucose 6-phosphate (R01600, EC 2.7.1.2). Catalysed by glucokinase: AsAng_0024140.
* alpha-D-Glucose 6-phosphate <=> beta-D-Glucose 6-phosphate (R02739, EC 5.3.1.9). Catalysed by glucose/mannose-6-phosphate isomerase: AsAng_0007560.
* alpha-D-Glucose 6-phosphate <=> beta-D-Fructose 6-phosphate (R02740, EC 5.3.1.9). Catalysed by glucose/mannose-6-phosphate isomerase: AsAng_0007560.
* Acetate => Acetyl-CoA. ATP + Acetate + CoA <=> AMP + Diphosphate + Acetyl-CoA (R00235, EC 6.2.1.1). Catalysed by acetyl-CoA synthetase: AsAng_0058170.
* Acetaldehyde <=> Acetate. Acetaldehyde + NAD+ + H2O <=> Acetate + NADH + H+ (R00710, EC 1.2.1.3). Catalysed by aldehyde dehydrogenase (NAD+): AsAng_0007790, AsAng_0024260.

This pathway is Glycolysis / Gluconeogenesis - Aureispira anguillae.
KEGG pathway aup00010
Class: Metabolism > Carbohydrate metabolism

Glycolysis is the process of converting glucose into pyruvate and generating small amounts of ATP (energy) and NADH (reducing power). It is a central pathway that produces important precursor metabolites: six-carbon compounds of glucose-6P and fructose-6P and three-carbon compounds of glycerone-P, glyceraldehyde-3P, glycerate-3P, phosphoenolpyruvate, and pyruvate. Acetyl-CoA, another important precursor metabolite, is produced by oxidative decarboxylation of pyruvate. When the enzyme genes of this pathway are examined in completely sequenced genomes, the reaction steps of three-carbon compounds from glycerone-P to pyruvate form a conserved core module, which is found in almost all organisms and which sometimes contains operon structures in bacterial genomes. Gluconeogenesis is a synthesis pathway of glucose from noncarbohydrate precursors. It is essentially a reversal of glycolysis with minor variations of alternative paths.

Modules complete in this genome:
* Glycolysis, core module involving three-carbon compounds (M00002)
* Gluconeogenesis, oxaloacetate => fructose-6P (M00003)
* Glycolysis (Embden-Meyerhof pathway), glucose => pyruvate (M00001)
* Pyruvate oxidation, pyruvate => acetyl-CoA (M00307)
